A KEGG organism pathway
Organism: Macrococcus epidermidis (Prokaryotes > Bacteria > Bacilli > Macrococcus)
Genes are placed on KEGG's reference pathway by orthology. The organism may not use every step.
Only part of this genome's gene assignments is listed here.

[Reactions]
  L-Aspartate => 4-Phospho-L-aspartate. ATP + L-Aspartate <=> ADP + 4-Phospho-L-aspartate (R00480, EC 2.7.2.4). Catalysed by aspartate kinase: KFV12_06400, KFV12_07210.
  Pyruvate + L-Aspartate 4-semialdehyde => (2S,4S)-4-Hydroxy-2,3,4,5-tetrahydrodipicolinate. L-Aspartate 4-semialdehyde + Pyruvate <=> (2S,4S)-4-Hydroxy-2,3,4,5-tetrahydrodipicolinate + H2O (R10147, EC 4.3.3.7). Catalysed by 4-hydroxy-tetrahydrodipicolinate synthase: KFV12_07220.
  (2S,4S)-4-Hydroxy-2,3,4,5-tetrahydrodipicolinate => 2,3,4,5-Tetrahydrodipicolinate. 2,3,4,5-Tetrahydrodipicolinate + NAD+ + H2O <=> (2S,4S)-4-Hydroxy-2,3,4,5-tetrahydrodipicolinate + NADH + H+ (R04198, EC 1.17.1.8). Catalysed by 4-hydroxy-tetrahydrodipicolinate reductase: KFV12_07225.
  (2S,4S)-4-Hydroxy-2,3,4,5-tetrahydrodipicolinate => 2,3,4,5-Tetrahydrodipicolinate. 2,3,4,5-Tetrahydrodipicolinate + NADP+ + H2O <=> (2S,4S)-4-Hydroxy-2,3,4,5-tetrahydrodipicolinate + NADPH + H+ (R04199, EC 1.17.1.8). Catalysed by 4-hydroxy-tetrahydrodipicolinate reductase: KFV12_07225.

[Other genes on the map]
  KFV12_07215: aspartate-semialdehyde dehydrogenase [K00133; EC 1.2.1.11]

This pathway is Monobactam biosynthesis - Macrococcus epidermidis.
KEGG pathway mepi00261
Class: Metabolism > Biosynthesis of other secondary metabolites
